# Xylene degradation - Liquorilactobacillus mali
KEGG pathway lmal00622
Organism: Liquorilactobacillus mali (Prokaryotes > Bacteria > Bacilli > Liquorilactobacillus)
Projected from a reference pathway through KEGG orthologs, so not all of it need apply to this organism.
Only part of this genome's gene assignments is listed here.
Class: Metabolism > Xenobiotics biodegradation and metabolism

Reactions
- 4-Methylbenzyl alcohol => p-Tolualdehyde. 4-Methylbenzyl alcohol + NAD+ <=> p-Tolualdehyde + NADH + H+ (R05282, EC 1.1.1.90). Catalysed by aryl-alcohol dehydrogenase: LM596_11060.
- 2-Methylbenzyl alcohol => 2-Methylbenzaldehyde. 2-Methylbenzyl alcohol + NAD+ <=> 2-Methylbenzaldehyde + NADH + H+ (R05348, EC 1.1.1.90). Catalysed by aryl-alcohol dehydrogenase: LM596_11060.
- 3-Methylbenzyl alcohol => 3-Methylbenzaldehyde. 3-Methylbenzyl alcohol + NAD+ <=> 3-Methylbenzaldehyde + NADH + H+ (R05347, EC 1.1.1.90). Catalysed by aryl-alcohol dehydrogenase: LM596_11060.
- 2-Hydroxy-5-methyl-cis,cis-muconate <=> 2-Oxo-5-methyl-cis-muconate (R05389, EC 5.3.2.6). Catalysed by 4-oxalocrotonate tautomerase: LM596_04990.
